FMN biosynthesis in Flavobacterium bomense

Class: Cofactor biosynthesis. Proteins placed by automatic annotation (unreviewed entries).

Sub-pathway: FMN from riboflavin (ATP route)
Step 1 of 1: riboflavin kinase (EC 2.7.1.26); FAD synthase (EC 2.7.7.2). Genes: EKL98_00545 (A0A432CQE7)
  riboflavin + ATP = FMN + ADP + H(+) [RHEA:14357]
  FMN + ATP + H(+) = FAD + diphosphate [RHEA:17237]
